One subsystem of EMBL GEMs Nocardia brevicatena NBRC 12119, a genome-scale metabolic model of Nocardia brevicatena NBRC 12119: 10 reactions and 14 genes.
The model file names no subsystems; reactions are grouped by the subsystem or pathway that their identifiers have in BiGG, VMH, KEGG or MetaCyc, so a group may be only a fragment of its pathway.

1. D-serine dehydrogenase
   NADP+ + D-Serine ⇌ 2-Aminomalonate semialdehyde + H+ + NADPH  (cytosol)
   Genes: WP_040838596.1

2. L-serine dehydrogenase, EC 1.1.1.276
   NADP+ + L-Serine ⇌ 2-Aminomalonate semialdehyde + H+ + NADPH  (cytosol)
   Genes: WP_040838596.1

3. Glycerate kinase, EC 2.7.1.31
   ATP + (R)-Glycerate → D-Glycerate 2-phosphate + ADP + H+  (cytosol)
   Genes: WP_040839127.1

4. Phosphoglycerate dehydrogenase, EC 1.1.1.95
   3-Phospho-D-glycerate + NAD+ → 3-Phosphohydroxypyruvate + H+ + NADH  (cytosol)
   Genes: WP_040836919.1 or WP_040841300.1 or WP_040841888.1 or WP_083865319.1

5. Phosphoserine transaminase, EC 2.6.1.52
   3-Phosphohydroxypyruvate + L-Glutamate → 2-Oxoglutarate + O-Phospho-L-serine  (cytosol)
   Genes: WP_040833298.1

6. Phosphoserine phosphatase (L-serine), EC 3.1.3.3
   H2O + O-Phospho-L-serine → Phosphate + L-Serine  (cytosol)
   Genes: WP_040836993.1 or WP_086009058.1

7. Glycine hydroxymethyltransferase, reversible, EC 2.1.2.1
   L-Serine + 5,6,7,8-Tetrahydrofolate ⇌ Glycine + H2O + 5,10-Methylenetetrahydrofolate  (cytosol)
   Genes: WP_040837906.1

8. Glycine C-acetyltransferase, EC 2.3.1.37
   Acetyl-CoA + Glycine ⇌ L-2-Amino-3-oxobutanoate + CoA  (cytosol)
   Genes: WP_083865423.1

9. L-serine deaminase, EC 4.3.1.19
   L-Serine → Ammonium + Pyruvate  (cytosol)
   Genes: WP_051161796.1 or WP_083864978.1

10. L-threonine dehydrogenase, EC 1.1.1.103
   NAD+ + L-Threonine → L-2-Amino-3-oxobutanoate + H+ + NADH  (cytosol)
   Genes: WP_040833636.1

Genes: WP_040838596.1, WP_040837906.1, WP_083865423.1, WP_040839127.1, WP_040836919.1, WP_040841300.1, WP_040841888.1, WP_083865319.1, WP_040833298.1, WP_040836993.1, WP_086009058.1, WP_051161796.1, WP_083864978.1, WP_040833636.1

Subsystem: Glycine and Serine Metabolism